Pathway: Xylene degradation - Oligella urethralis
KEGG pathway our00622
Organism: Oligella urethralis (Prokaryotes > Bacteria > Betaproteobacteria > Oligella)
The steps and any description are KEGG's general ones. This genome's genes are matched to them by orthology.
Class: Metabolism > Xenobiotics biodegradation and metabolism

Benzoate degradation, benzoate => catechol / methylbenzoate => methylcatechol (module M00551, complete in this genome):
1. Benzoate => (1R,6S)-1,6-Dihydroxycyclohexa-2,4-diene-1-carboxylate. Benzoate + NADH + H+ + Oxygen <=> (1R,6S)-1,6-Dihydroxycyclohexa-2,4-diene-1-carboxylate + NAD+ (R05621, EC 1.14.12.10). Catalysed by benzoate/toluate 1,2-dioxygenase subunit alpha: CEQ07_11080; benzoate/toluate 1,2-dioxygenase subunit beta: benB (CEQ07_11085); benzoate/toluate 1,2-dioxygenase reductase component: CEQ07_11090.
2. (1R,6S)-1,6-Dihydroxycyclohexa-2,4-diene-1-carboxylate => Catechol. (1R,6S)-1,6-Dihydroxycyclohexa-2,4-diene-1-carboxylate + NAD+ <=> Catechol + NADH + CO2 + H+ (R00813, EC 1.3.1.25). Catalysed by dihydroxycyclohexadiene carboxylate dehydrogenase: CEQ07_11095.
3. New starting compound: Toluate => cis-1,2-Dihydroxy-4-methylcyclohexa-3,5-diene-1-carboxylate. Toluate + Oxygen + NADH + H+ <=> cis-1,2-Dihydroxy-4-methylcyclohexa-3,5-diene-1-carboxylate + NAD+ (R05290, EC 1.14.12.-). Catalysed by benzoate/toluate 1,2-dioxygenase subunit alpha: CEQ07_11080; benzoate/toluate 1,2-dioxygenase subunit beta: benB; benzoate/toluate 1,2-dioxygenase reductase component: CEQ07_11090.
4. cis-1,2-Dihydroxy-4-methylcyclohexa-3,5-diene-1-carboxylate => 4-Methylcatechol. cis-1,2-Dihydroxy-4-methylcyclohexa-3,5-diene-1-carboxylate + NAD+ <=> 4-Methylcatechol + CO2 + NADH + H+ (R05292, EC 1.3.1.67). Catalysed by dihydroxycyclohexadiene carboxylate dehydrogenase: CEQ07_11095.
5. New starting compound: o-Toluate => 1,2-Dihydroxy-6-methylcyclohexa-3,5-dienecarboxylate. o-Toluate + Oxygen + NADH + H+ <=> 1,2-Dihydroxy-6-methylcyclohexa-3,5-dienecarboxylate + NAD+ (R05428, EC 1.14.12.-). Catalysed by benzoate/toluate 1,2-dioxygenase subunit alpha: CEQ07_11080; benzoate/toluate 1,2-dioxygenase subunit beta: benB; benzoate/toluate 1,2-dioxygenase reductase component: CEQ07_11090.
6. 1,2-Dihydroxy-6-methylcyclohexa-3,5-dienecarboxylate => 2,3-Dihydroxytoluene. 1,2-Dihydroxy-6-methylcyclohexa-3,5-dienecarboxylate + NAD+ <=> 2,3-Dihydroxytoluene + NADH + CO2 + H+ (R05314, EC 1.3.1.68). Catalysed by dihydroxycyclohexadiene carboxylate dehydrogenase: CEQ07_11095.
7. New starting compound: m-Methylbenzoate => 1,6-Dihydroxy-5-methylcyclohexa-2,4-dienecarboxylate. m-Methylbenzoate + NADH + Oxygen + H+ <=> 1,6-Dihydroxy-5-methylcyclohexa-2,4-dienecarboxylate + NAD+ (R05665, EC 1.14.12.-). Catalysed by benzoate/toluate 1,2-dioxygenase subunit alpha: CEQ07_11080; benzoate/toluate 1,2-dioxygenase subunit beta: benB; benzoate/toluate 1,2-dioxygenase reductase component: CEQ07_11090.
8. 1,6-Dihydroxy-5-methylcyclohexa-2,4-dienecarboxylate => 2,3-Dihydroxytoluene. 1,6-Dihydroxy-5-methylcyclohexa-2,4-dienecarboxylate + NAD+ <=> 2,3-Dihydroxytoluene + CO2 + NADH + H+ (R05309, EC 1.3.1.-). Catalysed by dihydroxycyclohexadiene carboxylate dehydrogenase: CEQ07_11095.

Further reactions:
* Toluate => cis-1,2-Dihydroxy-4-methylcyclohexa-3,5-diene-1-carboxylate. Toluate + Oxygen + NADPH + H+ <=> cis-1,2-Dihydroxy-4-methylcyclohexa-3,5-diene-1-carboxylate + NADP+ (R05291, EC 1.14.12.-). Catalysed by benzoate/toluate 1,2-dioxygenase subunit alpha: CEQ07_11080; benzoate/toluate 1,2-dioxygenase subunit beta: benB; benzoate/toluate 1,2-dioxygenase reductase component: CEQ07_11090.
* cis-1,2-Dihydroxy-4-methylcyclohexa-3,5-diene-1-carboxylate => 4-Methylcatechol. cis-1,2-Dihydroxy-4-methylcyclohexa-3,5-diene-1-carboxylate + NADP+ <=> 4-Methylcatechol + CO2 + NADPH + H+ (R05293, EC 1.3.1.67). Catalysed by dihydroxycyclohexadiene carboxylate dehydrogenase: CEQ07_11095.

Modules complete in this genome:
* Benzoate degradation, benzoate => catechol / methylbenzoate => methylcatechol (M00551)
